# C5-Branched dibasic acid metabolism - Ruania halotolerans
KEGG pathway rhal00660
Organism: Ruania halotolerans (Prokaryotes > Bacteria > Actinomycetota > Ruania)
The steps and any description are KEGG's general ones. This genome's genes are matched to them by orthology.
Class: Metabolism > Carbohydrate metabolism

[Isoleucine biosynthesis, pyruvate => 2-oxobutanoate (module M00535, partly present)]
(1) Pyruvate => (R)-2-Methylmalate. Reaction R07399. No gene is listed for this step.
(2) (R)-2-Methylmalate <=> 2-Methylmaleate. (R)-2-Methylmalate <=> 2-Methylmaleate + H2O (R03896, EC 4.2.1.35). Catalysed by 3-isopropylmalate/(R)-2-methylmalate dehydratase large subunit: leuC (LQF10_06905); 3-isopropylmalate/(R)-2-methylmalate dehydratase small subunit: leuD (LQF10_06910).
(3) 2-Methylmaleate <=> D-erythro-3-Methylmalate. 2-Methylmaleate + H2O <=> D-erythro-3-Methylmalate (R03898, EC 4.2.1.35). Catalysed by 3-isopropylmalate/(R)-2-methylmalate dehydratase large subunit: leuC; 3-isopropylmalate/(R)-2-methylmalate dehydratase small subunit: leuD.
(4) D-erythro-3-Methylmalate <=> 2-Oxobutanoate. 2-Oxobutanoate + CO2 + NADH + H+ <=> D-erythro-3-Methylmalate + NAD+ (R00994, EC 1.1.1.85). Catalysed by 3-isopropylmalate dehydrogenase: LQF10_06490.

[Further reactions]
* Pyruvate => (S)-2-Acetolactate. (S)-2-Acetolactate + CO2 <=> 2 Pyruvate (R00226, EC 2.2.1.6). Catalysed by acetolactate synthase I/II/III large subunit: LQF10_06460; acetolactate synthase I/III small subunit: ilvN (LQF10_06465).
* Itaconate <=> Itaconyl-CoA. ATP + Itaconate + CoA <=> ADP + Orthophosphate + Itaconyl-CoA (R02404, EC 6.2.1.5). Catalysed by succinyl-CoA synthetase alpha subunit: sucD (LQF10_14490); succinyl-CoA synthetase beta subunit: sucC (LQF10_14495).
